NAD(+) biosynthesis in Tsukamurella spumae

Class: Cofactor biosynthesis. Proteins placed by automatic annotation (unreviewed entries).

Sub-pathway: iminoaspartate from L-aspartate (oxidase route)
Step 1 of 1: L-aspartate oxidase (EC 1.4.3.16). Genes: nadB (HF999_00655, A0A846WVC7)
  L-aspartate + O2 = iminosuccinate + H2O2 [RHEA:25876]

Sub-pathway: nicotinate D-ribonucleotide from nicotinate
Step 1 of 1: nicotinate phosphoribosyltransferase (EC 6.3.4.21). Genes: HF999_16705 (A0A846X4I0)
  5-phospho-alpha-D-ribose 1-diphosphate + nicotinate + ATP + H2O = nicotinate beta-D-ribonucleotide + ADP + phosphate + diphosphate [RHEA:36163]

Sub-pathway: nicotinate D-ribonucleotide from quinolinate
Step 1 of 1: nicotinate-nucleotide diphosphorylase (carboxylating) (EC 2.4.2.19). Genes: HF999_00660 (A0A846WXZ7)
  nicotinate beta-D-ribonucleotide + CO2 + diphosphate = quinolinate + 5-phospho-alpha-D-ribose 1-diphosphate + 2 H(+) [RHEA:12733]

Sub-pathway: deamido-NAD(+) from nicotinate D-ribonucleotide
Step 1 of 1: nicotinate-nucleotide adenylyltransferase (EC 2.7.7.18). Genes: nadD (HF999_12890, A0A846X408)
  nicotinate beta-D-ribonucleotide + ATP + H(+) = deamido-NAD(+) + diphosphate [RHEA:22860]

Sub-pathway: NAD(+) from deamido-NAD(+) (L-Gln route)
Step 1 of 1: NAD(+) synthase (glutamine-hydrolyzing) (EC 6.3.5.1). Genes: nadE (HF999_18420, A0A846X9I1)
  deamido-NAD(+) + L-glutamine + ATP + H2O = L-glutamate + AMP + diphosphate + NAD(+) + H(+) [RHEA:24384]

Not placed at a step:
Other members. Genes: nadA (HF999_00650, A0A846WYN1)
